AGORA2 Fusobacterium russii ATCC 25533: Alanine and aspartate metabolism
Organism: Fusobacterium russii ATCC 25533
8 reactions and 10 genes.

1. Alanine Racemase, EC 5.1.1.1
   L-alanine <=> D-alanine  (cytosol)
   Genes: 1278306.3.888.peg or 1278306.3.1260.peg

2. D-alanine--D-alanine ligase (EC 6.3.2.4)
   2 D-alanine + ATP => ADP + D-Alanyl-D-alanine + H+ + phosphate  (cytosol)

3. Argininosuccinate Lyase, EC 4.3.2.1
   N(omega)-(L-Arginino)succinate <=> L-arginine + Fumarate  (cytosol)
   Genes: 1278306.3.934_25.peg

4. N-Acetyl-L-Aspartate Amidohydrolase, EC 3.5.1.15
   N-acetyl-L-aspartate(2-) + H2O => Acetate + L-aspartate  (cytosol)
   Genes: g.31680.CDS.609

5. asparagine synthetase, EC 6.3.1.1
   L-aspartate + ATP + Ammonium => AMP + L-asparagine + H+ + Diphosphate  (cytosol)
   Genes: 1278306.3.1706.peg

6. L-Asparagine Amidohydrolase / Cyanoamino Acid Metabolism / Nitrogen Metabolism Ec:3.5.1.1 Ec:3.5.1.38
   L-asparagine + H2O => L-aspartate + Ammonium  (cytosol)
   Genes: 1278306.3.1309_15.peg

7. L-aspartase, EC 4.3.1.1
   L-aspartate => Fumarate + Ammonium  (cytosol)
   Genes: 1278306.3.peg.799

8. Aspartate Transaminase, EC 2.6.1.1
   2-Oxoglutarate + L-aspartate <=> L-glutamate + Oxaloacetate  (cytosol)
   Genes: 1278306.3.686.peg or 1278306.3.841.peg or 1278306.3.911.peg